# alpha-Linolenic acid metabolism - Azospirillum sp. TSH100
KEGG pathway azs00592
Organism: Azospirillum sp. TSH100 (Prokaryotes > Bacteria > Alphaproteobacteria > Azospirillum)
The steps and any description are KEGG's general ones. This genome's genes are matched to them by orthology.
Class: Metabolism > Lipid metabolism

Reactions:
- 3-Oxo-OPC8-CoA => OPC6-CoA. OPC6-CoA + Acetyl-CoA <=> CoA + 3-Oxo-OPC8-CoA (R07891, EC 2.3.1.16). Catalysed by acetyl-CoA acyltransferase: E6C72_19575.
- 3-Oxo-OPC6-CoA => OPC4-CoA. OPC4-CoA + Acetyl-CoA <=> CoA + 3-Oxo-OPC6-CoA (R07895, EC 2.3.1.16). Catalysed by acetyl-CoA acyltransferase: E6C72_19575.
- 3-Oxo-OPC4-CoA => (+)-7-Isojasmonic acid CoA. (+)-7-Isojasmonic acid CoA + Acetyl-CoA <=> CoA + 3-Oxo-OPC4-CoA (R07899, EC 2.3.1.16). Catalysed by acetyl-CoA acyltransferase: E6C72_19575.
